NAD(+) biosynthesis in Dyella jiangningensis

Class: Cofactor biosynthesis. Proteins placed by automatic annotation (unreviewed entries).

Sub-pathway: nicotinate D-ribonucleotide from nicotinate
Step 1 of 1: nicotinate phosphoribosyltransferase (EC 6.3.4.21). Genes: pncB (CA260_14490, A0A328P3L4)
  5-phospho-alpha-D-ribose 1-diphosphate + nicotinate + ATP + H2O = nicotinate beta-D-ribonucleotide + ADP + phosphate + diphosphate [RHEA:36163]

Sub-pathway: quinolinate from L-kynurenine
Step 1 of 3: kynurenine 3-monooxygenase (EC 1.14.13.9). Genes: kmo (CA260_13530, A0A328P2B3)
  L-kynurenine + NADPH + O2 + H(+) = 3-hydroxy-L-kynurenine + NADP(+) + H2O [RHEA:20545]
Step 2 of 3: kynureninase (EC 3.7.1.3). Genes: kynU (CA260_14745, A0A328NZ36)
  L-kynurenine + H2O = anthranilate + L-alanine + H(+) [RHEA:16813]
  3-hydroxy-L-kynurenine + H2O = 3-hydroxyanthranilate + L-alanine + H(+) [RHEA:25143]
Step 3 of 3: 3-hydroxyanthranilate 3,4-dioxygenase (EC 1.13.11.6). Genes: nbaC (CA260_08590, A0A328P6I9)
  3-hydroxyanthranilate + O2 = (2Z,4Z)-2-amino-3-carboxymuconate 6-semialdehyde [RHEA:17953]

Sub-pathway: nicotinate D-ribonucleotide from quinolinate
Step 1 of 1: nicotinate-nucleotide diphosphorylase (carboxylating) (EC 2.4.2.19). Genes: CA260_15850 (A0A328NZQ4)
  nicotinate beta-D-ribonucleotide + CO2 + diphosphate = quinolinate + 5-phospho-alpha-D-ribose 1-diphosphate + 2 H(+) [RHEA:12733]

Sub-pathway: deamido-NAD(+) from nicotinate D-ribonucleotide
Step 1 of 1: nicotinate-nucleotide adenylyltransferase (EC 2.7.7.18). Genes: nadD (CA260_15225, A0A328P052)
  nicotinate beta-D-ribonucleotide + ATP + H(+) = deamido-NAD(+) + diphosphate [RHEA:22860]

Sub-pathway: NAD(+) from deamido-NAD(+) (L-Gln route)
Step 1 of 1: NAD(+) synthase (glutamine-hydrolyzing) (EC 6.3.5.1). Genes: nadE (CA260_16590, A0A328P081)
  deamido-NAD(+) + L-glutamine + ATP + H2O = L-glutamate + AMP + diphosphate + NAD(+) + H(+) [RHEA:24384]
